Nucleotide salvage pathway in Lactobacillus reuteri ATCC 53608
Subsystem of AGORA2 Lactobacillus reuteri ATCC 53608, a genome-scale metabolic model of Lactobacillus reuteri ATCC 53608, version 2.01. It holds 4 reactions and 8 genes.
Reactions are grouped by the subsystem they have in other AGORA2 strains.

- Adenine + 5-Phospho-alpha-D-ribose 1-diphosphate → AMP + Diphosphate in the cytoplasm. Adenine Phosphoribosyltransferase (EC 2.4.2.7, 2.4.2.8), encoded by WP_003674338.1 or LRATCC53608_RS06220.
- Guanine + 5-Phospho-alpha-D-ribose 1-diphosphate → GMP + Diphosphate in the cytoplasm. Guanine Phosphoribosyltransferase (EC 2.4.2.22, 2.4.2.7, 2.4.2.8), encoded by LRATCC53608_RS09520 or LRATCC53608_RS08575.
- Hypoxanthine + 5-Phospho-alpha-D-ribose 1-diphosphate → IMP + Diphosphate in the cytoplasm. Hypoxanthine Phosphoribosyltransferase (Hypoxanthine) (EC 2.4.2.8), encoded by LRATCC53608_RS08575 or LRATCC53608_RS09520.
- 5-Phospho-alpha-D-ribose 1-diphosphate + uracil → Diphosphate + UMP in the cytoplasm. uracil phosphoribosyltransferase (EC 2.4.2.9), encoded by (WP_003676152.1 or LRATCC53608_RS07420 or WP_003666232.1 or LRATCC53608_RS00390) and LRATCC53608_RS00390.